Organism: Physcomitrium patens
Source: MapMan bin assignment (MapMan store resource 542)

Genes assigned to this bin (4):
pp3c1_9250v3.1, pp3c24_20v3.1, pp3c2_27110v3.1, pp3s46_10v3.1

MapMan bin: Protein biosynthesis > organelle machinery > peptide deformylation > formylmethionine deformylase (PDF)
Identifier: 17.6.6.1
Parent bin: Protein biosynthesis > organelle machinery > peptide deformylation
